Lipopolysaccharide biosynthesis in Marinomonas balearica

Class: Bacterial outer membrane biogenesis. Proteins placed by automatic annotation (unreviewed entries).

Member: 3-deoxy-8-phosphooctulonate synthase (EC 2.5.1.55). Genes: kdsA (DFP79_2774, A0A4V3CG35)
  D-arabinose 5-phosphate + phosphoenolpyruvate + H2O = 3-deoxy-alpha-D-manno-2-octulosonate-8-phosphate + phosphate [RHEA:14053]
